Transport, Inner Membrane in Desulfuromonas thiophila DSM 8987
Subsystem of EMBL GEMs Desulfuromonas thiophila DSM 8987, a genome-scale metabolic model of Desulfuromonas thiophila DSM 8987. It holds 98 reactions and 29 genes.
The model file names no subsystems; reactions are grouped by the subsystem or pathway that their identifiers have in BiGG, VMH, KEGG or MetaCyc, so a group may be only a fragment of its pathway.

- 1,2-Diacyl-sn-glycerol (didodecanoyl, n-C12:0) [periplasm] => 1,2-Diacyl-sn-glycerol (didodecanoyl, n-C12:0) [cytosol]. 1,2 diacylglycerol transport via flipping (periplasm to cytoplasm, n-C12:0), no gene assigned.
- 1,2-Diacyl-sn-glycerol (ditetradecanoyl, n-C14:0) [periplasm] => 1,2-Diacyl-sn-glycerol (ditetradecanoyl, n-C14:0) [cytosol]. 1,2 diacylglycerol transport via flipping (periplasm to cytoplasm, n-C14:0), no gene assigned.
- 1,2-Diacyl-sn-glycerol (ditetradec-7-enoyl, n-C14:1) [periplasm] => 1,2-Diacyl-sn-glycerol (ditetradec-7-enoyl, n-C14:1) [cytosol]. 1,2 diacylglycerol transport via flipping (periplasm to cytoplasm, n-C14:1), no gene assigned.
- 1,2-Diacyl-sn-glycerol (dihexadec-9-enoyl, n-C16:1) [periplasm] => 1,2-Diacyl-sn-glycerol (dihexadec-9-enoyl, n-C16:1) [cytosol]. 1,2 diacylglycerol transport via flipping (periplasm to cytoplasm, n-C16:1), no gene assigned.
- 2-Acyl-sn-glycero-3-phosphoethanolamine (n-C12:0) [periplasm] => 2-Acyl-sn-glycero-3-phosphoethanolamine (n-C12:0) [cytosol]. 2-Acyl-sn-glycero-3-phosphoethanolamine (n-C12:0) transporter via facilitated diffusion (periplasm), no gene assigned.
- 2-Acyl-sn-glycero-3-phosphoethanolamine (n-C14:0) [periplasm] => 2-Acyl-sn-glycero-3-phosphoethanolamine (n-C14:0) [cytosol]. 2-Acyl-sn-glycero-3-phosphoethanolamine (n-C14:0) transporter via facilitated diffusion (periplasm), no gene assigned.
- 2-Acyl-sn-glycero-3-phosphoethanolamine (n-C14:1) [periplasm] => 2-Acyl-sn-glycero-3-phosphoethanolamine (n-C14:1) [cytosol]. 2-Acyl-sn-glycero-3-phosphoethanolamine (n-C14:1) transporter via facilitated diffusion (periplasm), no gene assigned.
- 2-Acyl-sn-glycero-3-phosphoethanolamine (n-C16:0) [periplasm] => 2-Acyl-sn-glycero-3-phosphoethanolamine (n-C16:0) [cytosol]. 2-Acyl-sn-glycero-3-phosphoethanolamine (n-C16:0) transporter via facilitated diffusion (periplasm), no gene assigned.
- 2-Acyl-sn-glycero-3-phosphoethanolamine (n-C16:1) [periplasm] => 2-Acyl-sn-glycero-3-phosphoethanolamine (n-C16:1) [cytosol]. 2-Acyl-sn-glycero-3-phosphoethanolamine (n-C16:1) transporter via facilitated diffusion (periplasm), no gene assigned.
- 2-Acyl-sn-glycero-3-phosphoethanolamine (n-C18:0) [periplasm] => 2-Acyl-sn-glycero-3-phosphoethanolamine (n-C18:0) [cytosol]. 2-Acyl-sn-glycero-3-phosphoethanolamine (n-C18:0) transporter via facilitated diffusion (periplasm), no gene assigned.
- 2-Acyl-sn-glycero-3-phosphoethanolamine (n-C18:1) [periplasm] => 2-Acyl-sn-glycero-3-phosphoethanolamine (n-C18:1) [cytosol]. 2-Acyl-sn-glycero-3-phosphoethanolamine (n-C18:1) transporter via facilitated diffusion (periplasm), no gene assigned.
- 2-Acyl-sn-glycero-3-phosphoglycerol (n-C12:0) [periplasm] => 2-Acyl-sn-glycero-3-phosphoglycerol (n-C12:0) [cytosol]. 2-Acyl-sn-glycero-3-phosphoglycerol (n-C12:0) transporter via facilitated diffusion (periplasm), no gene assigned.
- 2-Acyl-sn-glycero-3-phosphoglycerol (n-C14:0) [periplasm] => 2-Acyl-sn-glycero-3-phosphoglycerol (n-C14:0) [cytosol]. 2-Acyl-sn-glycero-3-phosphoglycerol (n-C14:0) transporter via facilitated diffusion (periplasm), no gene assigned.
- 2-Acyl-sn-glycero-3-phosphoglycerol (n-C14:1) [periplasm] => 2-Acyl-sn-glycero-3-phosphoglycerol (n-C14:1) [cytosol]. 2-Acyl-sn-glycero-3-phosphoglycerol (n-C14:1) transporter via facilitated diffusion (periplasm), no gene assigned.
- 2-Acyl-sn-glycero-3-phosphoglycerol (n-C16:0) [periplasm] => 2-Acyl-sn-glycero-3-phosphoglycerol (n-C16:0) [cytosol]. 2-Acyl-sn-glycero-3-phosphoglycerol (n-C16:0) transporter via facilitated diffusion (periplasm), no gene assigned.
- 2-Acyl-sn-glycero-3-phosphoglycerol (n-C16:1) [periplasm] => 2-Acyl-sn-glycero-3-phosphoglycerol (n-C16:1) [cytosol]. 2-Acyl-sn-glycero-3-phosphoglycerol (n-C16:1) transporter via facilitated diffusion (periplasm), no gene assigned.
- 2-Acyl-sn-glycero-3-phosphoglycerol (n-C18:0) [periplasm] => 2-Acyl-sn-glycero-3-phosphoglycerol (n-C18:0) [cytosol]. 2-Acyl-sn-glycero-3-phosphoglycerol (n-C18:0) transporter via facilitated diffusion (periplasm), no gene assigned.
- 2-Acyl-sn-glycero-3-phosphoglycerol (n-C18:1) [periplasm] => 2-Acyl-sn-glycero-3-phosphoglycerol (n-C18:1) [cytosol]. 2-Acyl-sn-glycero-3-phosphoglycerol (n-C18:1) transporter via facilitated diffusion (periplasm), no gene assigned.
- H+ [periplasm] + 3-Methylbutanoic acid [periplasm] => H+ [cytosol] + 3-Methylbutanoic acid [cytosol]. H+/Isovalerate symport (periplasm), encoded by WP_092075869.1.
- Sodium [periplasm] + 3-Methylbutanoic acid [periplasm] => Sodium [cytosol] + 3-Methylbutanoic acid [cytosol]. Na+/Isovalerate symport (periplasm), encoded by WP_092075869.1.
- Acetate [periplasm] + H+ [periplasm] <=> Acetate [cytosol] + H+ [cytosol]. Acetate reversible transport via proton symport (periplasm), encoded by WP_092075869.1.
- Acetate [periplasm] + Sodium [periplasm] <=> Acetate [cytosol] + Sodium [cytosol]. Na+/Acetate symport (periplasm), encoded by WP_092075869.1 or WP_092076952.1.
- Adenine [periplasm] + H+ [periplasm] <=> Adenine [cytosol] + H+ [cytosol]. Adenine transport via proton symport (reversible) (periplasm), encoded by WP_092076336.1 or WP_092077746.1.
- ATP [cytosol] + H2O [cytosol] + D-Alanyl-D-alanine [periplasm] => ADP [cytosol] + D-Alanyl-D-alanine [cytosol] + H+ [cytosol] + Phosphate [cytosol]. D-alanyl-D-alanine (DalaDala) transport via ABC system (periplasm), no gene assigned.
- Butyrate (n-C4:0) [periplasm] + H+ [periplasm] <=> Butyrate (n-C4:0) [cytosol] + H+ [cytosol]. Butyrate transport via proton symport, reversible (periplasm), encoded by WP_092075869.1.
- Butyrate (n-C4:0) [periplasm] + Sodium [periplasm] => Butyrate (n-C4:0) [cytosol] + Sodium [cytosol]. Butyrate transport via sodium symport (periplasm), encoded by WP_092075869.1.
- ATP [cytosol] + H2O [cytosol] + Calcium [periplasm] => ADP [cytosol] + Calcium [cytosol] + H+ [cytosol] + Phosphate [cytosol]. Calcium transport via ABC system (periplasm) (EC 3.6.3.8), encoded by WP_092077819.1.
- CO2 [periplasm] <=> CO2 [cytosol]. CO2 transporter via diffusion (periplasm), spontaneous (no gene).
- ATP [cytosol] + H2O [cytosol] + Cu2+ [periplasm] => ADP [cytosol] + Cu2+ [cytosol] + H+ [cytosol] + Phosphate [cytosol]. Copper transport via ABC system (periplasm) (EC 3.6.3.4), encoded by WP_092075254.1.
- ATP [cytosol] + H2O [cytosol] + L-Cysteine [periplasm] => ADP [cytosol] + L-Cysteine [cytosol] + H+ [cytosol] + Phosphate [cytosol]. L-cysteine uptake via ABC system (periplasm) (EC 3.6.3.21), encoded by WP_092078276.1 and WP_092078279.1 and WP_092078284.1.
- D-Alanine [periplasm] + H+ [periplasm] => D-Alanine [cytosol] + H+ [cytosol]. D-alanine transport in via proton symport (periplasm), no gene assigned.
- Ethanol [periplasm] <=> Ethanol [cytosol]. Ethanol reversible transport via diffusion (periplasm), spontaneous (no gene).
- GTP [cytosol] + H2O [cytosol] + Fe2+ [periplasm] => Fe2+ [cytosol] + GDP [cytosol] + H+ [cytosol] + Phosphate [cytosol]. Iron (II) transport via ABC system (GTP) (periplasm), encoded by WP_092075623.1.
- GTP [cytosol] + H2O [cytosol] + Fe3+ [periplasm] => Fe3+ [cytosol] + GDP [cytosol] + H+ [cytosol] + Phosphate [cytosol]. Iron (III) transport via ABC system (GTP) (periplasm), encoded by WP_092075623.1.
- ATP [cytosol] + H2O [cytosol] + Sn-Glycero-3-phosphoethanolamine [periplasm] => ADP [cytosol] + Sn-Glycero-3-phosphoethanolamine [cytosol] + H+ [cytosol] + Phosphate [cytosol]. Sn-glycerol-3-phosphoethanolamine transport via ABC system (periplasm), no gene assigned.
- ATP [cytosol] + H2O [cytosol] + Glycerophosphoglycerol [periplasm] => ADP [cytosol] + Glycerophosphoglycerol [cytosol] + H+ [cytosol] + Phosphate [cytosol]. Sn-glycerol-3-phosphoglycerol transport via ABC system (periplasm), no gene assigned.
- D-Galacturonate [periplasm] + H+ [periplasm] <=> D-Galacturonate [cytosol] + H+ [cytosol]. D-galacturonate transport via proton symport, reversible (periplasm), encoded by WP_092075294.1.
- D-Glucuronate [periplasm] + H+ [periplasm] <=> D-Glucuronate [cytosol] + H+ [cytosol]. D-glucuronate transport via proton symport, reversible (periplasm), encoded by WP_092075294.1.
- ATP [cytosol] + H2O [cytosol] + Glycerol 3-phosphate [periplasm] => ADP [cytosol] + Glycerol 3-phosphate [cytosol] + H+ [cytosol] + Phosphate [cytosol]. Sn-Glycerol 3-phosphate transport via ABC system (periplasm) (EC 3.6.3.20), no gene assigned.
- Glycolate [periplasm] + Sodium [periplasm] => Glycolate [cytosol] + Sodium [cytosol]. Glycolate transport via sodium symport (periplasm), encoded by WP_092076952.1.
- Glycerol [cytosol] <=> Glycerol [periplasm]. Glycerol transport via channel (periplasm), spontaneous (no gene).
- Guanine [periplasm] + H+ [periplasm] => Guanine [cytosol] + H+ [cytosol]. Guanine transport in via proton symport (periplasm), encoded by WP_092076336.1 or WP_092077746.1.
- H2O [periplasm] <=> H2O [cytosol]. H2O transport via diffusion (periplasm), spontaneous (no gene).
- H+ [periplasm] + Hypoxanthine [periplasm] => H+ [cytosol] + Hypoxanthine [cytosol]. Hypoxanthine transport in via proton symport (periplasm), encoded by WP_092077746.1.
- ATP [cytosol] + H2O [cytosol] + KDO(2)-lipid IV(A) [cytosol] => ADP [cytosol] + H+ [cytosol] + Phosphate [cytosol] + KDO(2)-lipid IV(A) [periplasm]. KDO(2)-lipid IV A transport via ABC system (periplasm), encoded by WP_092075534.1 or WP_092075536.1 or WP_092078141.1.
- L-Lysine [cytosol] + H+ [periplasm] => H+ [cytosol] + L-Lysine [periplasm]. L-lysine transport out via proton antiport (cytoplasm to periplasm), encoded by WP_092078545.1.
- Melibiose [cytosol] + H+ [periplasm] => H+ [cytosol] + Melibiose [periplasm]. Melibiose transport in via antiport (periplasm), no gene assigned.
- Methanol [periplasm] <=> Methanol [cytosol]. Methanol reversible transport via diffusion (periplasm), spontaneous (no gene).
- ATP [cytosol] + H2O [cytosol] + Methanesulfonate [periplasm] => ADP [cytosol] + H+ [cytosol] + Methanesulfonate [cytosol] + Phosphate [cytosol]. Methanesulfonate transport via ABC system (periplasm), encoded by WP_092075205.1 and WP_092076401.1 and WP_092079587.1.
- Potassium [cytosol] + Ammonium [periplasm] => Ammonium [cytosol] + Potassium [periplasm]. Ammonium transport out via K+ antiport (periplasm), encoded by WP_092078904.1.
- H+ [periplasm] + Nitrate [periplasm] => H+ [cytosol] + Nitrate [cytosol]. Nitrate transport in via proton symport (periplasm), no gene assigned.
- ATP [cytosol] + H2O [cytosol] + 1,2-didodecanoyl-sn-glycerol 3-phosphate [cytosol] => ADP [cytosol] + H+ [cytosol] + Phosphate [cytosol] + 1,2-didodecanoyl-sn-glycerol 3-phosphate [periplasm]. Phosphatidate transport via ABC system (n-C12:0, periplasm), encoded by WP_092075534.1 or WP_092075536.1 or WP_092078141.1.
- ATP [cytosol] + H2O [cytosol] + 1,2-ditetradecanoyl-sn-glycerol 3-phosphate [cytosol] => ADP [cytosol] + H+ [cytosol] + Phosphate [cytosol] + 1,2-ditetradecanoyl-sn-glycerol 3-phosphate [periplasm]. Phosphatidate transport via ABC system (n-C14:0, periplasm), encoded by WP_092075534.1 or WP_092075536.1 or WP_092078141.1.
- ATP [cytosol] + H2O [cytosol] + 1,2-ditetradec-7-enoyl-sn-glycerol 3-phosphate [cytosol] => ADP [cytosol] + H+ [cytosol] + Phosphate [cytosol] + 1,2-ditetradec-7-enoyl-sn-glycerol 3-phosphate [periplasm]. Phosphatidate transport via ABC system (n-C14:1, periplasm), encoded by WP_092075534.1 or WP_092075536.1 or WP_092078141.1.
- ATP [cytosol] + H2O [cytosol] + 1,2-dihexadecanoyl-sn-glycerol 3-phosphate [cytosol] => ADP [cytosol] + H+ [cytosol] + Phosphate [cytosol] + 1,2-dihexadecanoyl-sn-glycerol 3-phosphate [periplasm]. Phosphatidate transport via ABC system (n-C16:0, periplasm), encoded by WP_092075534.1 or WP_092075536.1 or WP_092078141.1.
- ATP [cytosol] + H2O [cytosol] + 1,2-dihexadec-9-enoyl-sn-glycerol 3-phosphate [cytosol] => ADP [cytosol] + H+ [cytosol] + Phosphate [cytosol] + 1,2-dihexadec-9-enoyl-sn-glycerol 3-phosphate [periplasm]. Phosphatidate transport via ABC system (n-C16:1, periplasm), encoded by WP_092075534.1 or WP_092075536.1 or WP_092078141.1.
- ATP [cytosol] + H2O [cytosol] + 1,2-dioctadecanoyl-sn-glycerol 3-phosphate [cytosol] => ADP [cytosol] + H+ [cytosol] + Phosphate [cytosol] + 1,2-dioctadecanoyl-sn-glycerol 3-phosphate [periplasm]. Phosphatidate transport via ABC system (n-C18:0, periplasm), encoded by WP_092075534.1 or WP_092075536.1 or WP_092078141.1.
- ATP [cytosol] + H2O [cytosol] + 1,2-dioctadec-11-enoyl-sn-glycerol 3-phosphate [cytosol] => ADP [cytosol] + H+ [cytosol] + Phosphate [cytosol] + 1,2-dioctadec-11-enoyl-sn-glycerol 3-phosphate [periplasm]. Phosphatidate transport via ABC system (n-C18:1, periplasm), encoded by WP_092075534.1 or WP_092075536.1 or WP_092078141.1.
- Sodium [periplasm] + Phenylacetic acid [periplasm] <=> Sodium [cytosol] + Phenylacetic acid [cytosol]. Phenylacetic acid transport via sodium symport MSF, encoded by WP_092076952.1.
- ATP [cytosol] + H2O [cytosol] + Phosphatidylethanolamine (didodecanoyl, n-C12:0) [cytosol] => ADP [cytosol] + H+ [cytosol] + Phosphate [cytosol] + Phosphatidylethanolamine (didodecanoyl, n-C12:0) [periplasm]. Phosphatidylethanolamine transport via ABC system (n-C12:0, periplasm), encoded by WP_092075534.1 or WP_092075536.1 or WP_092078141.1 or WP_092080336.1.
- ATP [cytosol] + H2O [cytosol] + Phosphatidylethanolamine (ditetradecanoyl, n-C14:0) [cytosol] => ADP [cytosol] + H+ [cytosol] + Phosphate [cytosol] + Phosphatidylethanolamine (ditetradecanoyl, n-C14:0) [periplasm]. Phosphatidylethanolamine transport via ABC system (n-C14:0, periplasm), encoded by WP_092075534.1 or WP_092075536.1 or WP_092078141.1.
- ATP [cytosol] + H2O [cytosol] + Phosphatidylethanolamine (ditetradec-7-enoyl, n-C14:1) [cytosol] => ADP [cytosol] + H+ [cytosol] + Phosphate [cytosol] + Phosphatidylethanolamine (ditetradec-7-enoyl, n-C14:1) [periplasm]. Phosphatidylethanolamine transport via ABC system (n-C14:1, periplasm), encoded by WP_092075534.1 or WP_092075536.1 or WP_092078141.1.
- ATP [cytosol] + H2O [cytosol] + Phosphatidylethanolamine (dihexadecanoyl, n-C16:0) [cytosol] => ADP [cytosol] + H+ [cytosol] + Phosphate [cytosol] + Phosphatidylethanolamine (dihexadecanoyl, n-C16:0) [periplasm]. Phosphatidylethanolamine transport via ABC system (n-C16:0, periplasm), encoded by WP_092075534.1 or WP_092075536.1 or WP_092078141.1 or WP_092080336.1.
- ATP [cytosol] + H2O [cytosol] + Phosphatidylethanolamine (dihexadec-9enoyl, n-C16:1) [cytosol] => ADP [cytosol] + H+ [cytosol] + Phosphate [cytosol] + Phosphatidylethanolamine (dihexadec-9enoyl, n-C16:1) [periplasm]. Phosphatidylethanolamine transport via ABC system (n-C16:1, periplasm), encoded by WP_092075534.1 or WP_092075536.1 or WP_092078141.1 or WP_092080336.1.
- ATP [cytosol] + H2O [cytosol] + Phosphatidylethanolamine (dioctadecanoyl, n-C18:0) [cytosol] => ADP [cytosol] + H+ [cytosol] + Phosphate [cytosol] + Phosphatidylethanolamine (dioctadecanoyl, n-C18:0) [periplasm]. Phosphatidylethanolamine transport via ABC system (n-C18:0, periplasm), encoded by WP_092075534.1 or WP_092075536.1 or WP_092078141.1 or WP_092080336.1.
- ATP [cytosol] + H2O [cytosol] + Phosphatidylethanolamine (dioctadec-11-enoyl, n-C18:1) [cytosol] => ADP [cytosol] + H+ [cytosol] + Phosphate [cytosol] + Phosphatidylethanolamine (dioctadec-11-enoyl, n-C18:1) [periplasm]. Phosphatidylethanolamine transport via ABC system (n-C18:1, periplasm), encoded by WP_092075534.1 or WP_092075536.1 or WP_092078141.1 or WP_092080336.1.
- ATP [cytosol] + H2O [cytosol] + Phosphatidylglycerol (didodecanoyl, n-C12:0) [cytosol] => ADP [cytosol] + H+ [cytosol] + Phosphate [cytosol] + Phosphatidylglycerol (didodecanoyl, n-C12:0) [periplasm]. Phosphatidylglycerol transport via ABC system (n-C12:0, periplasm), encoded by WP_092075534.1 or WP_092075536.1 or WP_092078141.1.
- ATP [cytosol] + H2O [cytosol] + Phosphatidylglycerol (ditetradecanoyl, n-C14:0) [cytosol] => ADP [cytosol] + H+ [cytosol] + Phosphate [cytosol] + Phosphatidylglycerol (ditetradecanoyl, n-C14:0) [periplasm]. Phosphatidylglycerol transport via ABC system (n-C14:0, periplasm), encoded by WP_092075534.1 or WP_092075536.1 or WP_092078141.1.
- ATP [cytosol] + H2O [cytosol] + Phosphatidylglycerol (ditetradec-7-enoyl, n-C14:1) [cytosol] => ADP [cytosol] + H+ [cytosol] + Phosphate [cytosol] + Phosphatidylglycerol (ditetradec-7-enoyl, n-C14:1) [periplasm]. Phosphatidylglycerol transport via ABC system (n-C14:1, periplasm), encoded by WP_092075534.1 or WP_092075536.1 or WP_092078141.1.
- ATP [cytosol] + H2O [cytosol] + Phosphatidylglycerol (dihexadecanoyl, n-C16:0) [cytosol] => ADP [cytosol] + H+ [cytosol] + Phosphate [cytosol] + Phosphatidylglycerol (dihexadecanoyl, n-C16:0) [periplasm]. Phosphatidylglycerol transport via ABC system (n-C16:0, periplasm), encoded by WP_092075534.1 or WP_092075536.1 or WP_092078141.1.
- ATP [cytosol] + H2O [cytosol] + Phosphatidylglycerol (dihexadec-9-enoyl, n-C16:1) [cytosol] => ADP [cytosol] + H+ [cytosol] + Phosphate [cytosol] + Phosphatidylglycerol (dihexadec-9-enoyl, n-C16:1) [periplasm]. Phosphatidylglycerol transport via ABC system (n-C16:1, periplasm), encoded by WP_092075534.1 or WP_092075536.1 or WP_092078141.1.
- ATP [cytosol] + H2O [cytosol] + Phosphatidylglycerol (dioctadecanoyl, n-C18:0) [cytosol] => ADP [cytosol] + H+ [cytosol] + Phosphate [cytosol] + Phosphatidylglycerol (dioctadecanoyl, n-C18:0) [periplasm]. Phosphatidylglycerol transport via ABC system (n-C18:0, periplasm), encoded by WP_092075534.1 or WP_092075536.1 or WP_092078141.1.
- ATP [cytosol] + H2O [cytosol] + Phosphatidylglycerol (dioctadec-11-enoyl, n-C18:1) [cytosol] => ADP [cytosol] + H+ [cytosol] + Phosphate [cytosol] + Phosphatidylglycerol (dioctadec-11-enoyl, n-C18:1) [periplasm]. Phosphatidylglycerol transport via ABC system (n-C18:1, periplasm), encoded by WP_092075534.1 or WP_092075536.1 or WP_092078141.1.
- ATP [cytosol] + H2O [cytosol] + Phosphatidylglycerophosphate (didodecanoyl, n-C12:0) [cytosol] => ADP [cytosol] + H+ [cytosol] + Phosphate [cytosol] + Phosphatidylglycerophosphate (didodecanoyl, n-C12:0) [periplasm]. Phosphatidylglycerophosphate transport via ABC system (n-C12:0, periplasm), encoded by WP_092075534.1 or WP_092075536.1 or WP_092078141.1 or WP_092080336.1.
- ATP [cytosol] + H2O [cytosol] + Phosphatidylglycerophosphate (ditetradecanoyl, n-C14:0) [cytosol] => ADP [cytosol] + H+ [cytosol] + Phosphate [cytosol] + Phosphatidylglycerophosphate (ditetradecanoyl, n-C14:0) [periplasm]. Phosphatidylglycerophosphate transport via ABC system (n-C14:0, periplasm), encoded by WP_092075534.1 or WP_092075536.1 or WP_092078141.1.
- ATP [cytosol] + H2O [cytosol] + Phosphatidylglycerophosphate (ditetradec-7-enoyl, n-C14:1) [cytosol] => ADP [cytosol] + H+ [cytosol] + Phosphate [cytosol] + Phosphatidylglycerophosphate (ditetradec-7-enoyl, n-C14:1) [periplasm]. Phosphatidylglycerophosphate transport via ABC system (n-C14:1, periplasm), encoded by WP_092075534.1 or WP_092075536.1 or WP_092078141.1.
- ATP [cytosol] + H2O [cytosol] + Phosphatidylglycerophosphate (dihexadecanoyl, n-C16:0) [cytosol] => ADP [cytosol] + H+ [cytosol] + Phosphate [cytosol] + Phosphatidylglycerophosphate (dihexadecanoyl, n-C16:0) [periplasm]. Phosphatidylglycerophosphate transport via ABC system (n-C16:0, periplasm), encoded by WP_092075534.1 or WP_092075536.1 or WP_092078141.1 or WP_092080336.1.
- ATP [cytosol] + H2O [cytosol] + Phosphatidylglycerophosphate (dihexadec-9-enoyl, n-C16:1) [cytosol] => ADP [cytosol] + H+ [cytosol] + Phosphate [cytosol] + Phosphatidylglycerophosphate (dihexadec-9-enoyl, n-C16:1) [periplasm]. Phosphatidylglycerophosphate transport via ABC system (n-C16:1, periplasm), encoded by WP_092075534.1 or WP_092075536.1 or WP_092078141.1 or WP_092080336.1.
- ATP [cytosol] + H2O [cytosol] + Phosphatidylglycerophosphate (dioctadecanoyl, n-C18:0) [cytosol] => ADP [cytosol] + H+ [cytosol] + Phosphate [cytosol] + Phosphatidylglycerophosphate (dioctadecanoyl, n-C18:0) [periplasm]. Phosphatidylglycerophosphate transport via ABC system (n-C18:0, periplasm), encoded by WP_092075534.1 or WP_092075536.1 or WP_092078141.1 or WP_092080336.1.
- ATP [cytosol] + H2O [cytosol] + Phosphatidylglycerophosphate (dioctadec-11-enoyl, n-C18:1) [cytosol] => ADP [cytosol] + H+ [cytosol] + Phosphate [cytosol] + Phosphatidylglycerophosphate (dioctadec-11-enoyl, n-C18:1) [periplasm]. Phosphatidylglycerophosphate transport via ABC system (n-C18:1, periplasm), encoded by WP_092075534.1 or WP_092075536.1 or WP_092078141.1 or WP_092080336.1.
- ATP [cytosol] + H2O [cytosol] + Protoheme [cytosol] => ADP [cytosol] + H+ [cytosol] + Phosphate [cytosol] + Protoheme [periplasm]. Protoheme transport via ABC system (periplasm) (EC 3.6.3.41), encoded by WP_092078590.1 and WP_092078593.1 and WP_092078596.1.
- 3 Sodium [periplasm] + Phosphate [periplasm] => 3 Sodium [cytosol] + Phosphate [cytosol]. Phosphate transport in via three Na+ symporter (periplasm), encoded by WP_092077070.1.
- H2O [cytosol] + Diphosphate [cytosol] => 2 Phosphate [cytosol] + H+ [periplasm]. Inorganic diphosphatase (one proton translocation) (periplasm) (EC 3.6.1.1), encoded by WP_092076226.1.
- H+ [periplasm] + Propionate (n-C3:0) [periplasm] => H+ [cytosol] + Propionate (n-C3:0) [cytosol]. H+/Propionate symporter (periplasm), encoded by WP_092075869.1.
- Sodium [periplasm] + Propionate (n-C3:0) [periplasm] => Sodium [cytosol] + Propionate (n-C3:0) [cytosol]. Na+/Propionate symporter (periplasm), encoded by WP_092075869.1.
- ATP [cytosol] + H2O [cytosol] + L-Prolinylglycine [periplasm] => ADP [cytosol] + H+ [cytosol] + Phosphate [cytosol] + L-Prolinylglycine [cytosol]. L-Prolinylglycine (Pro-Gly) transport via ABC system (periplasm), no gene assigned.
- H+ [periplasm] + Pyruvate [periplasm] <=> H+ [cytosol] + Pyruvate [cytosol]. Pyruvate reversible transport via proton symport (periplasm), encoded by WP_092075869.1.
- Sodium [periplasm] + Pyruvate [periplasm] => Sodium [cytosol] + Pyruvate [cytosol]. Pyruvate transport via sodium symport, encoded by WP_092075869.1.
- ATP [cytosol] + H2O [cytosol] + Salmochelin-S4 [cytosol] => ADP [cytosol] + H+ [cytosol] + Phosphate [cytosol] + Salmochelin-S4 [periplasm]. Salmochelin S4 transport via ABC system periplasm, no gene assigned.
- D-tartrate [periplasm] <=> D-tartrate [cytosol]. D Tartrate facilitated transport periplasm, no gene assigned.
- ATP [cytosol] + H2O [cytosol] + Taurine [periplasm] => ADP [cytosol] + H+ [cytosol] + Phosphate [cytosol] + Taurine [cytosol]. Taurine transport via ABC system (periplasm) (EC 3.6.3.36), encoded by (WP_092075205.1 and WP_092076401.1 and WP_092079587.1) or (WP_092076397.1 and WP_092076401.1 and WP_092079587.1).
- H+ [periplasm] + Xanthine [periplasm] => H+ [cytosol] + Xanthine [cytosol]. Xanthine transport in via proton symport (periplasm), encoded by WP_092076336.1.
- H+ [periplasm] + D Arabinose [periplasm] => H+ [cytosol] + D Arabinose [cytosol]. D-arabinose transport via proton symport (periplasm), encoded by WP_092078358.1.
- H+ [periplasm] + D Arabinose [cytosol] => H+ [cytosol] + D Arabinose [periplasm]. D-arabinose transport via proton antiport (periplasm), no gene assigned.
- ATP [cytosol] + Reduced glutathione [cytosol] + H2O [cytosol] => ADP [cytosol] + H+ [cytosol] + Phosphate [cytosol] + Reduced glutathione [periplasm]. Glutathione export via ABC system (cytoplasm to periplasm), encoded by WP_092075536.1.
- ATP [cytosol] + H2O [cytosol] + Reduced glutathione [periplasm] => ADP [cytosol] + Reduced glutathione [cytosol] + H+ [cytosol] + Phosphate [cytosol]. Reduced glutathione via ABC system (periplasm), no gene assigned.
- H+ [cytosol] + Indole [cytosol] => H+ [periplasm] + Indole [periplasm]. Indole transport via proton symport, irreversible (periplasm), encoded by WP_092079320.1 or (WP_092079320.1 and WP_092079323.1).
- H+ [periplasm] + Indole [periplasm] <=> H+ [cytosol] + Indole [cytosol]. Indole transport via proton symport, reversible (periplasm), no gene assigned.

Genes: WP_092075869.1, WP_092076952.1, WP_092076336.1, WP_092077746.1, WP_092077819.1, WP_092075254.1, WP_092078276.1, WP_092078279.1, WP_092078284.1, WP_092078358.1, WP_092075623.1, WP_092075294.1, WP_092075536.1, WP_092079320.1, WP_092079323.1, WP_092075534.1, WP_092078141.1, WP_092078545.1, WP_092075205.1, WP_092076401.1, WP_092079587.1, WP_092078904.1, WP_092080336.1, WP_092078590.1, WP_092078593.1, WP_092078596.1, WP_092077070.1, WP_092076226.1, WP_092076397.1